Organism: Daucus carota
Source: MapMan bin assignment (PLAZA 5.0)

Genes assigned to this bin (3):
- DCAR_003830
- DCAR_007818
- DCAR_020603

MapMan bin: RNA biosynthesis > RNA polymerase II-dependent transcription > transcription co-activation > MEDIATOR complex > tail module > component MED15
Identifier: 15.3.4.4.3.5
Parent bin: RNA biosynthesis > RNA polymerase II-dependent transcription > transcription co-activation > MEDIATOR complex > tail module
